Oxidative phosphorylation in Bergeriella denitrificans

Class: Energy metabolism. Proteins placed by automatic annotation (unreviewed entries).

Member: cytochrome-c oxidase (EC 7.1.1.9). Genes: NCTC10295_01568 (A0A378UHD4)
  4 Fe(II)-[cytochrome c] + O2 + 8 H(+)(in) = 4 Fe(III)-[cytochrome c] + 2 H2O + 4 H(+)(out) [RHEA:11436]
Other members. Genes: ccoP2 (NCTC10295_01571, A0A378UHK0)
